A KEGG organism pathway
Organism: Virgibacillus pantothenticus (Prokaryotes > Bacteria > Bacilli > Virgibacillus)
Projected from a reference pathway through KEGG orthologs, so not all of it need apply to this organism.

Genes
- KBP50_04180: 3'-5' exonuclease [K02342; EC 2.7.7.7]
- dnaE (KBP50_06215): DNA polymerase III subunit alpha [K02337; EC 2.7.7.7]
- KBP50_09600: PolC-type DNA polymerase III [K03763; EC 2.7.7.7]
- dnaX (KBP50_00375): DNA polymerase III subunit gamma/tau [K02343; EC 2.7.7.7]
- holB (KBP50_00425): DNA polymerase III subunit delta' [K02341; EC 2.7.7.7]
- holA (KBP50_07630): DNA polymerase III subunit delta [K02340; EC 2.7.7.7]
- dnaN (KBP50_00010): DNA polymerase III subunit beta [K02338; EC 2.7.7.7]
- KBP50_12595: AAA family ATPase [K02314; EC 5.6.2.3]
- dnaB (KBP50_21800): replicative DNA helicase [K02314; EC 5.6.2.3]
- KBP50_07795: DNA primase [K02316; EC 2.7.7.101]
- ssb (KBP50_21845): single-stranded DNA-binding protein [K03111]
- KBP50_11845: reverse transcriptase-like protein [K03469; EC 3.1.26.4]
- KBP50_09865: ribonuclease HII [K03470; EC 3.1.26.4]
- KBP50_06450: ribonuclease HIII [K03471; EC 3.1.26.4]
- polA (KBP50_06295): DNA polymerase I [K02335; EC 2.7.7.7]
- ligA (KBP50_17470): NAD-dependent DNA ligase LigA [K01972; EC 6.5.1.2]

This pathway is DNA replication - Virgibacillus pantothenticus.
KEGG pathway vpt03030
Class: Genetic Information Processing > Replication and repair
